# Endocytosis - Tetranychus urticae (two-spotted spider mite)
KEGG pathway tut04144
Organism: Tetranychus urticae (two-spotted spider mite) (Eukaryotes > Animals > other Arthropods > Chelicerates)
Derived from the reference map by orthology, which does not show that the pathway is active here.
Class: Cellular Processes > Transport and catabolism

## Interactions and regulation (reference wiring, genes placed by orthology)
  The complex of EndoA + Cbl binds Egfr/107364957 [FGFR2].
  lqf binds Egfr/107364957 [FGFR2].
  Cbl group (Cbl, 107364546 [RNF41], 107363480 [RNF41], 107366571 [RNF41], 107371876 [RNF41], 107360799 [RNF41], 107365964 [SMURF], 107369171 [SMURF], 107363097 [WWP1]) ubiquitinates Egfr/107364957 [FGFR2].
  107361797 [SRC] phosphorylates 107363760 [CAV1].
  Vps45 binds 107361174 [RBSN].
  107361174 [RBSN] binds Past1.
  Vps60 binds Vps4.
  Vps4 binds 107362403 [VTA1].
  107371203 [CHMP7] binds 107361836 [CHMP4A_B]/107368958 [CHMP4A_B].
  107361836 [CHMP4A_B]/107368958 [CHMP4A_B] binds 107363685 [PDCD6IP].
  Chmp1 binds the complex of Vps4 + 107362403 [VTA1] and Vps2/CHMP2B.
  Hrs binds Stam.

## Genes
  Arf6 (107372251): ADP-ribosylation factor 6 [K07941]
  107368677: phosphatidylinositol 4-phosphate 5-kinase type-1 gamma-like [K00889; EC 2.7.1.68]
  107368685: phosphatidylinositol 4-phosphate 5-kinase type-1 alpha [K00889; EC 2.7.1.68]
  Pld (107371515): phospholipase D2 isoform X1 [K01115; EC 3.1.4.4]
  shi (107361790): dynamin isoform X1 [K01528; EC 3.6.5.5]
  107366163: clathrin light chain [K04644]
  107365599: clathrin heavy chain 1 [K04646]
  107372286: clathrin heavy chain 1 [K04646]
  AP-2alpha (107361626): AP-2 complex subunit alpha [K11824]
  107363838: AP-2 complex subunit beta-like [K11825]
  107359201: AP-2 complex subunit mu [K11826]
  107359257: AP-2 complex subunit mu [K11826]
  AP-2sigma (107365634): AP-2 complex subunit sigma [K11827]
  babo (107367555): TGF-beta receptor type-1 isoform X1 [K04674; EC 2.7.11.30]
  107360619: zinc finger FYVE domain-containing protein 9 [K04679]
  Egfr (107359081): epidermal growth factor receptor [K04361; EC 2.7.10.1]
  107364957: tyrosine kinase receptor Cad96Ca [K05093; EC 2.7.10.1]
  Cbl (107370090): E3 ubiquitin-protein ligase CBL isoform X1 [K04707; EC 2.3.2.27]
  EndoA (107360442): endophilin-A isoform X1 [K11247]
  Amph (107361299): myc box-dependent-interacting protein 1 isoform X1 [K12562]
  lqf (107369945): epsin-2 [K12471]
  107364546: E3 ubiquitin-protein ligase NRDP1 [K11981; EC 2.3.2.27]
  107363480: E3 ubiquitin-protein ligase NRDP1 [K11981; EC 2.3.2.27]
  107366571: E3 ubiquitin-protein ligase NRDP1-like [K11981; EC 2.3.2.27]
  107371876: E3 ubiquitin-protein ligase NRDP1 [K11981; EC 2.3.2.27]
  107360799: uncharacterized protein LOC107360799 [K11981; EC 2.3.2.27]
  107365964: E3 ubiquitin-protein ligase SMURF2 [K04678; EC 2.3.2.26]
  107369171: E3 ubiquitin-protein ligase SMURF2-like [K04678; EC 2.3.2.26]
  107363097: NEDD4-like E3 ubiquitin-protein ligase WWP1 [K05633; EC 2.3.2.26]
  107363237: low density lipoprotein receptor adapter protein 1-B [K12474]
  Gprk1 (107361145): G protein-coupled receptor kinase 1 [K00910; EC 2.7.11.15]
  Gprk2 (107369896): G protein-coupled receptor kinase 5 isoform X1 [K08291; EC 2.7.11.16]
  107362951: beta-arrestin-1 [K04439]
  107366717: beta-arrestin-2 isoform X1 [K04439]
  107365182: neural Wiskott-Aldrich syndrome protein [K23612]
  Arp2 (107368088): actin-related protein 2-B [K17260]
  Arp3 (107364161): actin-related protein 3 [K18584]
  Arpc1 (107369426): actin-related protein 2/3 complex subunit 1A [K05757]
  Arpc2 (107368153): actin-related protein 2/3 complex subunit 2 [K05758]
  Arpc3A (107372019): actin-related protein 2/3 complex subunit 3 [K05756]
  Arpc4 (107366395): actin-related protein 2/3 complex subunit 4 [K05755]
  Arpc5 (107366206): actin-related protein 2/3 complex subunit 5 [K05754]
  107363888: heat shock cognate 71 kDa protein [K03283]
  107363891: heat shock cognate 71 kDa protein [K03283]
  107365498: heat shock cognate 71 kDa protein [K03283]
  SWIP (107371580): WASH complex subunit 4 [K18465]
  Strump (107363379): LOW QUALITY PROTEIN: WASH complex subunit 5-like [K18464]
  107363677: LOW QUALITY PROTEIN: WASH complex subunit 5-like [K18464]
  107370441: WASH complex subunit 5-like [K18464]
  cpa (107359897): F-actin-capping protein subunit alpha [K10364]
  cpb (107364785): F-actin-capping protein subunit beta [K10365]
  Vps29 (107372234): vacuolar protein sorting-associated protein 29 [K18467]
  Vps26 (107360827): vacuolar protein sorting-associated protein 26B-like [K18466]
  Vps35 (107371597): vacuolar protein sorting-associated protein 35 [K18468]
  Snx3 (107369213): sorting nexin-3 [K17918]
  107363274: STAM-binding protein-like A [K11866; EC 3.4.19.12]
  Rab7 (107368380): ras-related protein rab7 [K07897; EC 3.6.5.2]
  Hrs (107363218): hepatocyte growth factor-regulated tyrosine kinase substrate isoform X1 [K12182]
  Stam (107360834): signal transducing adapter molecule 1 [K04705]
  TSG101 (107367328): tumor susceptibility gene 101 protein [K12183]
  Vps28 (107368344): vacuolar protein sorting-associated protein 28 homolog [K12184]
  Vps37B (107362320): vacuolar protein sorting-associated protein 37C [K12185]
  lsn (107371536): vacuolar-sorting protein SNF8 [K12188]
  Vps36 (107361090): vacuolar protein-sorting-associated protein 36 [K12190]
  107369143: vacuolar protein-sorting-associated protein 25 [K12189]
  Vps20 (107368546): charged multivesicular body protein 6-B [K12195]
  107361836: charged multivesicular body protein 4b [K12194]
  107368958: charged multivesicular body protein 4c [K12194]
  Vps24 (107365953): charged multivesicular body protein 3 isoform X2 [K12193]
  Vps2 (107368069): charged multivesicular body protein 2a [K12191]
  CHMP2B (107360700): charged multivesicular body protein 2b [K12192]
  107371203: charged multivesicular body protein 7 [K15053]
  Vps4 (107372083): vacuolar protein sorting-associated protein 4B [K12196]
  107362403: vacuolar protein sorting-associated protein VTA1 homolog [K12199]
  Chmp1 (107366104): charged multivesicular body protein 1b [K12197]
  Vps60 (107364109): charged multivesicular body protein 5 [K12198]
  107361792: IST1 homolog [K19476]
  107371851: IST1 homolog [K19476]
  107363685: programmed cell death 6-interacting protein [K12200]
  107360102: maspardin [K19367]
  Lerp (107372228): cation-independent mannose-6-phosphate receptor [K06564]
  Snx1 (107365065): uncharacterized protein LOC107365065 [K17917]
  107363661: sorting nexin-5 [K17920]
  Snx6 (107364524): sorting nexin-6 [K17920]
  107361797: tyrosine-protein kinase Fyn [K05704; EC 2.7.10.2]
  Rho1 (107371599): ras-like GTP-binding protein RHO [K04513]
  107363760: caveolin-3 [K06278]
  Rab5 (107361906): ras-related protein Rab-5C [K07888]
  Rbpn-5 (107362035): rab GTPase-binding effector protein 1 [K12480]
  107361174: rabenosyn-5 isoform X1 [K12481]
  Past1 (107371603): EH domain-containing protein 3 isoform X1 [K12483]
  Vps45 (107368534): vacuolar protein sorting-associated protein 45 [K12479]
  107368575: ras-related protein Rab-10 [K07903]
  107361677: ras-related protein Rab-8A [K07901]
  Rab35 (107362758): ras-related protein Rab-35 [K07876]
  Rab11 (107365615): ras-related protein Rab-11A [K07904]
  Khc (107363877): kinesin heavy chain [K10396; EC 5.6.1.3]
  nuf (107371490): rab11 family-interacting protein 4 [K12485]
  baz (107372153): uncharacterized protein LOC107372153 isoform X1 [K04237]
  107365567: partitioning defective 6 homolog beta-like isoform X1 [K06093]
  par-6 (107368971): partitioning defective 6 homolog beta [K06093]
  aPKC (107369635): protein kinase C iota type [K06069; EC 2.7.11.13]
  Cdc42 (107364892): cdc42 homolog [K04393]
  107370870: stromal membrane-associated protein 1 isoform X1 [K12486]
  107361710: ARF GTPase-activating protein GIT2 isoform X1 [K12487]
  Asap (107368151): arfGAP with SH3 domain, ANK repeat and PH domain-containing protein isoform X1 [K12488]
  107371631: centaurin-gamma-1A [K12491]
  ArfGAP1 (107366190): ADP-ribosylation factor GTPase-activating protein 1 isoform X1 [K12492]
  107368502: ADP-ribosylation factor GTPase-activating protein 1 [K12492]
  107366046: ADP-ribosylation factor GTPase-activating protein 1-like [K12492]
  107364118: ADP-ribosylation factor GTPase-activating protein 2 isoform X1 [K12493]
  Efa6 (107368978): PH and SEC7 domain-containing protein 1 [K12494]
  107363827: IQ motif and SEC7 domain-containing protein 1 [K12495]
  step (107367072): cytohesin-1 [K18441]
  Sec71 (107371121): brefeldin A-inhibited guanine nucleotide-exchange protein 1 [K18442]
  garz (107359082): Golgi-specific brefeldin A-resistance guanine nucleotide exchange factor 1 [K18443]
  107359266: ADP-ribosylation factor 1 [K07937]
  107361743: ADP-ribosylation factor 2 [K07937]
